MapMan bin: Protein modification > phosphorylation > TKL protein kinase superfamily > RLCK-VII receptor-like protein kinase families
Species: Avicennia marina
Database: MapMan bin assignment (PLAZA 5.0)
Identifier: 18.4.1.37
Parent bin: Protein modification > phosphorylation > TKL protein kinase superfamily
Child terms with annotated genes: Protein modification > phosphorylation > TKL protein kinase superfamily > RLCK-VII receptor-like protein kinase families > receptor-like protein kinase (RLCK-VIIa) (63); Protein modification > phosphorylation > TKL protein kinase superfamily > RLCK-VII receptor-like protein kinase families > receptor-like protein kinase (RLCK-VIIb) (1)

Protein modification > phosphorylation > TKL protein kinase superfamily > RLCK-VII receptor-like protein kinase families > receptor-like protein kinase (RLCK-VIIa) (63):
- MSTRG.10070
- MSTRG.10197
- MSTRG.10256
- MSTRG.10472
- MSTRG.10508
- MSTRG.10666
- MSTRG.10948
- MSTRG.12433
- MSTRG.12621
- MSTRG.13402
- MSTRG.13405
- MSTRG.13766
- MSTRG.13919
- MSTRG.14431
- MSTRG.14643
- MSTRG.17116
- MSTRG.18030
- MSTRG.18572
- MSTRG.18575
- MSTRG.18617
- MSTRG.19081
- MSTRG.19126
- MSTRG.19168
- MSTRG.19402
- MSTRG.19457
- MSTRG.20934
- MSTRG.21160
- MSTRG.21217
- MSTRG.21335
- MSTRG.21424
- MSTRG.21808
- MSTRG.2358
- MSTRG.24498
- MSTRG.24783
- MSTRG.24926
- MSTRG.24927
- MSTRG.25758
- MSTRG.26472
- MSTRG.26515
- MSTRG.26698
- MSTRG.26834
- MSTRG.27479
- MSTRG.27618
- MSTRG.28135
- MSTRG.286
- MSTRG.3225
- MSTRG.3321
- MSTRG.350
- MSTRG.3627
- MSTRG.363
- MSTRG.3943
- MSTRG.474
- MSTRG.5471
- MSTRG.5660
- MSTRG.672
- MSTRG.681
- MSTRG.7230
- MSTRG.7825
- MSTRG.8031
- MSTRG.8158
- MSTRG.8254
- MSTRG.9161
- MSTRG.982

Protein modification > phosphorylation > TKL protein kinase superfamily > RLCK-VII receptor-like protein kinase families > receptor-like protein kinase (RLCK-VIIb) (1):
- MSTRG.612
